Pathway: Dioxin degradation - Planococcus shenhongbingii
KEGG pathway pshe00621
Organism: Planococcus shenhongbingii (Prokaryotes > Bacteria > Bacilli > Planococcus)
Genes are placed on KEGG's reference pathway by orthology. The organism may not use every step.
Only part of this genome's gene assignments is listed here.
Class: Metabolism > Xenobiotics biodegradation and metabolism

## Reactions
Biphenyl-2,3-diol => 2-Hydroxy-6-oxo-6-phenylhexa-2,4-dienoate. Biphenyl-2,3-diol + Oxygen <=> 2-Hydroxy-6-oxo-6-phenylhexa-2,4-dienoate (R03462, EC 1.13.11.39). Catalysed by biphenyl-2,3-diol 1,2-dioxygenase: QWY16_10585.
2,3-Dihydroxy-4'-chlorobiphenyl => 2-Hydroxy-6-oxo-6-(4'-chlorophenyl)-hexa-2,4-dienoate. 2,3-Dihydroxy-4'-chlorobiphenyl + Oxygen <=> 2-Hydroxy-6-oxo-6-(4'-chlorophenyl)-hexa-2,4-dienoate (R05245, EC 1.13.11.39). Catalysed by biphenyl-2,3-diol 1,2-dioxygenase: QWY16_10585.
2-Hydroxy-2,4-pentadienoate => 4-Hydroxy-2-oxopentanoate. 2-Hydroxy-2,4-pentadienoate + H2O <=> 4-Hydroxy-2-oxopentanoate (R02601, EC 4.2.1.80). Catalysed by 2-keto-4-pentenoate hydratase: QWY16_01875, QWY16_03595, QWY16_07645, QWY16_10575, QWY16_17800.
4-Hydroxy-2-oxopentanoate => Pyruvate + Acetaldehyde. Acetaldehyde + Pyruvate <=> 4-Hydroxy-2-oxopentanoate (R00750, EC 4.1.3.39). Catalysed by 4-hydroxy 2-oxovalerate aldolase: dmpG (QWY16_03560), dmpG (QWY16_07655), dmpG (QWY16_10565), dmpG (QWY16_17810).
Acetaldehyde => Acetyl-CoA. Acetaldehyde + CoA + NAD+ <=> Acetyl-CoA + NADH + H+ (R00228, EC 1.2.1.10). Catalysed by acetaldehyde dehydrogenase: QWY16_07650; acetaldehyde/propanal dehydrogenase: QWY16_03555, QWY16_10570, QWY16_17805.
1,1-Dichloro-2-(dihydroxy-4'-chlorophenyl)-2-(4'-chlorophenyl)ethylene => 6-Oxo-2-hydroxy-7-(4'-chlorophenyl)-3,8,8-trichloroocta-2E,4E,7E-trienoate. 1,1-Dichloro-2-(dihydroxy-4'-chlorophenyl)-2-(4'-chlorophenyl)ethylene + Oxygen <=> 6-Oxo-2-hydroxy-7-(4'-chlorophenyl)-3,8,8-trichloroocta-2E,4E,7E-trienoate (R05256, EC 1.13.11.-). Catalysed by biphenyl-2,3-diol 1,2-dioxygenase: QWY16_10585.
2-Hydroxymuconate <=> gamma-Oxalocrotonate (R03966, EC 5.3.2.6). Catalysed by 4-oxalocrotonate tautomerase: QWY16_07665, QWY16_15680.
gamma-Oxalocrotonate => 2-Hydroxy-2,4-pentadienoate. gamma-Oxalocrotonate <=> 2-Hydroxy-2,4-pentadienoate + CO2 (R02602, EC 4.1.1.77). Catalysed by 2-oxo-3-hexenedioate decarboxylase: QWY16_07660.
